18 > 4 > 8 > 3 > 1
Solanum tuberosum, MapMan bin assignment (Mercator4 v7, UniTato)

Identifier: 18.4.8.3.1
Parent bin: Protein modification > phosphorylation > ABC1K protein kinase activities > mitochondrial clade

Genes assigned to this bin (1):
- Soltu.DM.08G018800
